Ifi35
Organism: Mus musculus (translated from human by orthology)
Evidence: text mining, prediction, high-throughput screens or automatic expansion of pathway diagrams; not curated as such by hand
Identifier: Q9D8C4
Protein name: Interferon-induced 35 kDa protein homolog

Text-mined or predicted regulation:
1. Irf1 (Interferon regulatory factor 1) induces transcription of Ifi35 [ExTRI; PMID 23226549]
2. Transcription factors without a cited paper, each regulates transcription of Ifi35: Cebpa, Ctcf, Hnf4a, Mitf, Tfap2c [PAZAR, DoRothEA confidence D]; Rad21 [ENCODE-proximal]